Organism: Rattus norvegicus

Inferred computationally, by protein orthology, from the curated human pathway; names of forms and residue numbers follow that pathway's proteins.

Steps in order:

Step 1. PI is phosphorylated to PI4P by PI4KA/2B at the ER membrane
Reaction: PI [endoplasmic reticulum membrane] + ATP [cytosol] → PI4P [endoplasmic reticulum membrane] + ADP [cytosol]
Catalysed by: PI4KA/2B [cytosol], 1-phosphatidylinositol 4-kinase activity (EC 2.7.1.67)
Where:
  PI = 1-phosphatidyl-1D-myo-inositol(1-)
  PI4P = 1-phosphatidyl-1D-myo-inositol 4-phosphate
  PI4KA/2B = any of PI4KA, PI4K2B
Evidence (PubMed): 9148941, 12324459, 10101268
Follows, from another pathway: CDP-DAG is converted to PI by CDIPT; 1-acyl LPI is acylated to PI by MBOAT7; 2-acyl LPI is acylated to PI by MBOAT7
Followed by: step 2

Step 2. PI4P is dephosphorylated to PI by SACM1L at the ER membrane
Reaction: H2O [cytosol] + PI4P [endoplasmic reticulum membrane] → PI [endoplasmic reticulum membrane] + Pi [cytosol]
Catalysed by: SACM1L [endoplasmic reticulum membrane], phosphatidylinositol phosphate 4-phosphatase activity
Evidence (PubMed): 14527956
Follows, from another pathway: OSBPL5,8,10 exchange PS with PI4P from ER membrane to plasma membrane; OSBPs transport 25OH-CHOL from ER membrane to plasma membrane; OSBP exchanges 25OH-CHOL with PI4P from ER membrane to Golgi membrane
Followed by: step 1
Leads on, in another pathway, to: PI is hydrolyzed to 2-acyl LPI by PLA2[13]; PC is exchanged with PI by PITPNB; PI is hydrolyzed to 1-acyl LPI by PLA2[11]; PI is hydrolyzed to 1-acyl LPI by PLA2[12]

Step 3. SBF1 binds MTMR2
Reaction: A0A8I5ZTB8 [cytosol] + SBF1 [endoplasmic reticulum membrane] → MTMR2:SBF1 [endoplasmic reticulum membrane]
Catalysed by: SBF1 [endoplasmic reticulum membrane], protein-membrane adaptor activity
Where:
  MTMR2:SBF1 = complex of A0A8I5ZTB8, SBF1
Evidence (PubMed): 14530412, 12668758, 25522275
Followed by: step 4, step 5

Step 4. PI(3,5)P2 is dephosphorylated to PI5P by MTMR2:SBF1
Reaction: H2O [cytosol] + PI(3,5)P2 [endoplasmic reticulum membrane] → PI5P [endoplasmic reticulum membrane] + Pi [cytosol]
Catalysed by: MTMR2:SBF1 [endoplasmic reticulum membrane], phosphatidylinositol-3,5-bisphosphate 3-phosphatase activity (EC 3.1.3.95)
Where:
  PI(3,5)P2 = 1-phosphatidyl-1D-myo-inositol 3,5-bisphosphate(5-)
  PI5P = 1-phosphatidyl-1D-myo-inositol 5-phosphate(3-)
Evidence (PubMed): 12668758, 14530412, 25522275

Step 5. PI3P is dephosphorylated to PI by MTMR2:SBF1
Reaction: PI3P [endoplasmic reticulum membrane] + H2O [cytosol] → PI [endoplasmic reticulum membrane] + Pi [cytosol]
Catalysed by: MTMR2:SBF1 [endoplasmic reticulum membrane], phosphatidylinositol-3-phosphate phosphatase activity (EC 3.1.3.64)
Where:
  PI3P = phosphatidylinositol 3-phosphate
Evidence (PubMed): 12668758, 14530412, 25522275

Participating genes (5): A0A8I5ZTB8, Pi4k2b, Pi4ka, Sacm1l, Sbf1

These steps make up the pathway: Synthesis of PIPs at the ER membrane
Reactome R-RNO-1483248; GO: phosphatidylinositol biosynthetic process (GO:0006661)

Part of: PI Metabolism

Evidence (PubMed): 14527956, 9148941, 12324459, 10101268